A KEGG organism pathway
Organism: Methanosarcina flavescens (Prokaryotes > Archaea > Methanobacteriota > Methanosarcina)
The steps and any description are KEGG's general ones. This genome's genes are matched to them by orthology.

[Reaction sequence 1]
1. D-Fructose 6-phosphate <=> D-arabino-Hex-3-ulose 6-phosphate. D-arabino-Hex-3-ulose 6-phosphate <=> D-Fructose 6-phosphate (R05339, EC 5.3.1.27). Catalysed by 6-phospho-3-hexuloisomerase: hxlB (AOB57_012310); 3-hexulose-6-phosphate synthase / 6-phospho-3-hexuloisomerase: AOB57_007440.
2. D-arabino-Hex-3-ulose 6-phosphate <=> D-Ribulose 5-phosphate. D-Ribulose 5-phosphate + Formaldehyde <=> D-arabino-Hex-3-ulose 6-phosphate (R05338, EC 4.1.2.43). Catalysed by bifunctional enzyme Fae/Hps: AOB57_008160; 3-hexulose-6-phosphate synthase / 6-phospho-3-hexuloisomerase: AOB57_007440.
3. D-Ribulose 5-phosphate <=> D-Ribose 5-phosphate. D-Ribose 5-phosphate <=> D-Ribulose 5-phosphate (R01056, EC 5.3.1.6). Catalysed by ribose 5-phosphate isomerase A: rpiA (AOB57_012665).

[Further reactions]
D-Fructose 6-phosphate <=> alpha-D-Glucose 6-phosphate. alpha-D-Glucose 6-phosphate <=> D-Fructose 6-phosphate (R13199, EC 5.3.1.9). Catalysed by glucose-6-phosphate isomerase, archaeal: AOB57_010535, AOB57_009810.
alpha-D-Glucose 6-phosphate <=> beta-D-Glucose 6-phosphate (R02739, EC 5.3.1.9). Catalysed by glucose-6-phosphate isomerase, archaeal: AOB57_010535, AOB57_009810.
D-Fructose 1,6-bisphosphate <=> D-Glyceraldehyde 3-phosphate. D-Fructose 1,6-bisphosphate <=> Glycerone phosphate + D-Glyceraldehyde 3-phosphate (R01068, EC 4.1.2.13). Catalysed by fructose-bisphosphate aldolase / 6-deoxy-5-ketofructose 1-phosphate synthase: AOB57_003890; fructose-bisphosphate aldolase / 2-amino-3,7-dideoxy-D-threo-hept-6-ulosonate synthase: AOB57_008125, AOB57_005170.
D-Ribose 5-phosphate <=> 5-Phospho-alpha-D-ribose 1-diphosphate. ATP + D-Ribose 5-phosphate <=> AMP + 5-Phospho-alpha-D-ribose 1-diphosphate (R01049, EC 2.7.6.1). Catalysed by ribose-phosphate pyrophosphokinase: AOB57_003100.
D-Glyceraldehyde => D-Glycerate. D-Glyceraldehyde + H2O + Oxidized ferredoxin <=> D-Glycerate + H+ + Reduced ferredoxin (R08571, EC 1.2.7.5). Catalysed by aldehyde:ferredoxin oxidoreductase: AOB57_006750, AOB57_000510.
D-Fructose 1,6-bisphosphate => D-Fructose 6-phosphate. D-Fructose 1,6-bisphosphate + H2O <=> D-Fructose 6-phosphate + Orthophosphate (R00762, EC 3.1.3.11). Catalysed by fructose-1,6-bisphosphatase II: glpX (AOB57_010870).
D-Fructose 6-phosphate => D-Fructose 1,6-bisphosphate. ADP + D-Fructose 6-phosphate <=> AMP + D-Fructose 1,6-bisphosphate (R05805, EC 2.7.1.146). Catalysed by ADP-dependent phosphofructokinase/glucokinase: AOB57_011160, pfkC (AOB57_011165).
alpha-D-Glucose 6-phosphate <=> beta-D-Fructose 6-phosphate (R02740, EC 5.3.1.9). Catalysed by glucose-6-phosphate isomerase, archaeal: AOB57_010535, AOB57_009810.
alpha-D-Ribose 1-phosphate <=> D-Ribose 5-phosphate (R01057, EC 5.4.2.2). Catalysed by phosphomannomutase / phosphoglucomutase: glmM (AOB57_009535).
D-Ribose 1,5-bisphosphate <=> D-Ribulose 1,5-bisphosphate (R10555, EC 5.3.1.29). Catalysed by ribose 1,5-bisphosphate isomerase: AOB57_005110.

The pathway described above: Pentose phosphate pathway - Methanosarcina flavescens
KEGG pathway mfz00030
Class: Metabolism > Carbohydrate metabolism

[Modules complete in this genome]
PRPP biosynthesis, ribose-5P => PRPP (M00005)
Pentose phosphate pathway, archaea, fructose-6P => ribose-5P (M00580)
Pentose bisphosphate pathway (nucleoside degradation), archaea, nucleoside/NMP => 3-PGA/glycerone phosphate (M00968)
